Organism: Oryza meridionalis
Source: PlantRegMap (part 2 of 6)
Method: promoter scan with the factor's binding motif, no further support

Genes with the motif in their promoter, continued:
OMERI12G02920, OMERI12G08050, OMERI12G04420, OMERI03G02380, OMERI06G20870, OMERI09G10790, OMERI08G03970, OMERI05G13500, OMERI11G02710, OMERI07G02220, OMERI06G05040, OMERI09G14730, OMERI11G17570, NCRNA_82, OMERI12G07780, OMERI07G05000, OMERI10G09280, OMERI01G26960, OMERI11G03740, OMERI12G01640, OMERI05G20770, OMERI05G11010, OMERI05G21310, OMERI07G23190, OMERI05G03920,
OMERI12G02330, OMERI12G00200, OMERI02G22220, OMERI08G02470, OMERI03G26920, OMERI06G27970, OMERI12G01210, OMERI05G12100, OMERI05G22580, OMERI10G07970, OMERI11G08590, OMERI02G23420, OMERI03G19610, OMERI01G27010, OMERI08G01940, OMERI11G16580, OMERI02G35870, OMERI06G17190, OMERI04G21880, OMERI07G17240, OMERI01G18630, OMERI11G03460, OMERI05G13150, OMERI02G28600, OMERI06G25530,
OMERI10G05910, OMERI07G20800, OMERI05G01290, OMERI09G01700, OMERI02G05070, OMERI06G14260, OMERI06G10760, OMERI05G18790, OMERI02G00060, OMERI07G11330, OMERI02G20590, OMERI04G21950, OMERI02G29670, OMERI06G11030, OMERI05G22280, OMERI12G12780, OMERI01G03010, OMERI02G28970, OMERI04G20790, OMERI11G03240, OMERI03G35150, OMERI04G13680, OMERI05G14640, OMERI03G21270, OMERI03G34250,
OMERI02G10150, OMERI01G39920, OMERI04G08570, OMERI02G11080, OMERI08G01920, OMERI12G14610, OMERI11G14770, OMERI05G19080, OMERI11G17350, OMERI02G23940, OMERI07G20050, OMERI04G19340, OMERI12G00080, OMERI11G09270, OMERI09G08820, OMERI01G23490, OMERI04G01510, OMERI03G31890, OMERI07G07800, OMERI11G06000, OMERI01G22420, OMERI03G08470, OMERI03G07080, OMERI03G14430, OMERI01G31230,
OMERI11G09090, OMERI04G02980, OMERI06G18010, OMERI09G09180, OMERI08G18250, OMERI06G12370, OMERI01G18960, OMERI08G01240, OMERI06G25630, OMERI02G28980, OMERI02G20150, OMERI02G33870, OMERI05G09110, OMERI09G13460, OMERI11G15900, OMERI04G19660, NCRNA_7201, OMERI06G20350, OMERI02G19380, OMERI12G09970, OMERI10G02060, OMERI05G17740, OMERI10G07920, OMERI02G27840, OMERI06G08230,
OMERI01G32910, OMERI02G25250, OMERI06G26860, OMERI08G03340, OMERI07G02230, OMERI08G07640, OMERI10G07730, OMERI10G03630, OMERI01G17760, OMERI10G12660, OMERI12G00560, OMERI02G15820, OMERI01G36350, OMERI10G06060, OMERI12G10140, OMERI07G21640, OMERI06G12870, OMERI10G13700, OMERI09G03270, OMERI10G07840, OMERI02G33380, OMERI08G03840, OMERI01G21820, OMERI01G27000, OMERI12G14730,
OMERI06G06730, OMERI10G13720, OMERI09G09710, OMERI01G37460, OMERI01G10940, OMERI11G15490, OMERI10G14300, OMERI07G13700, OMERI01G12260, OMERI11G08440, OMERI11G01990, OMERI03G10660, OMERI07G17690, OMERI06G25260, OMERI12G10060, OMERI03G21810, OMERI01G25310, OMERI07G18360, OMERI06G23620, OMERI11G01720, OMERI01G26890, OMERI12G00540, OMERI06G15700, OMERI03G15650, OMERI12G13390,
OMERI04G02550, OMERI01G10650, OMERI06G06550, NCRNA_2105, OMERI03G16660, OMERI03G11600, OMERI06G26530, OMERI05G16950, OMERI04G22440, OMERI10G10780, OMERI06G19730, OMERI05G23150, OMERI06G16950, OMERI08G14050, OMERI05G19160, TRNA_156, OMERI07G00660, OMERI03G06510, OMERI07G11980, OMERI11G11010, OMERI11G13690, OMERI04G24520, OMERI12G00360, OMERI06G04400, OMERI02G15040,
OMERI11G02390, OMERI07G12760, OMERI04G21580, OMERI03G13320, OMERI02G14680, OMERI06G15460, OMERI07G22660, OMERI12G11290, OMERI01G28290, OMERI12G12440, OMERI12G14360, NCRNA_358, OMERI04G09370, OMERI05G01480, OMERI03G05550, OMERI01G05580, OMERI01G26630, OMERI04G20250, OMERI01G31030, OMERI08G02350, OMERI11G16240, OMERI03G27910, OMERI07G18420, OMERI06G05360, OMERI03G09800,
OMERI02G12760, OMERI09G01220, OMERI12G10870, OMERI03G12630, OMERI03G29980, OMERI11G00030, OMERI01G34890, OMERI01G15620, OMERI03G29220, OMERI10G08120, OMERI01G38220, OMERI04G04070, OMERI01G39210, OMERI03G17400, OMERI08G12580, OMERI02G34790, OMERI03G35600, OMERI06G27630, OMERI01G40800, OMERI01G37240, OMERI04G14380, OMERI11G01600, OMERI02G06950, OMERI12G03900, OMERI03G18710,
OMERI07G13190, OMERI01G31080, OMERI11G07510, OMERI02G28390, OMERI11G18710, OMERI01G04920, OMERI01G06450, OMERI10G10450, NCRNA_7169, OMERI04G22560, OMERI09G10320, OMERI07G03340, OMERI10G10580, OMERI10G13390, OMERI04G17590, OMERI05G15510, OMERI11G10710, OMERI01G13950, OMERI01G20350, OMERI10G14240, OMERI05G19850, OMERI12G14580, OMERI05G05430, OMERI06G25700, OMERI01G22320,
OMERI03G08250, OMERI01G03020, OMERI11G14350, OMERI01G14700, OMERI08G06500, OMERI08G11680, OMERI05G23880, OMERI08G14690, OMERI03G30480, OMERI11G04300, OMERI07G06920, OMERI11G01060, OMERI11G04400, OMERI03G33460, OMERI03G26980, OMERI08G10120, OMERI08G04390, OMERI03G21190, OMERI02G29320, OMERI08G11300, OMERI06G15550, OMERI06G10950, OMERI01G15940, OMERI09G09010, OMERI04G05030,
OMERI03G11640, OMERI12G06620, OMERI01G05450, OMERI02G29850, OMERI03G18050, OMERI09G08710, OMERI02G24200, OMERI03G34400, OMERI12G06920, OMERI03G03800, OMERI09G06260, OMERI08G03580, OMERI03G08750, OMERI04G05000, OMERI02G25830, OMERI02G13450, OMERI05G12610, OMERI02G35190, OMERI11G16330, OMERI05G16970, OMERI11G04960, OMERI01G12330, NCRNA_7, OMERI09G12770, OMERI01G08600,
OMERI12G01160, OMERI10G13100, OMERI01G00920, OMERI09G10400, OMERI12G12330, OMERI07G07090, OMERI03G30890, OMERI10G06990, OMERI11G15970, OMERI02G21440, OMERI01G23100, OMERI07G02020, OMERI07G05010, OMERI04G24910, OMERI03G19130, OMERI12G04800, OMERI04G21020, OMERI02G19890, OMERI10G09190, OMERI04G15740, OMERI04G24980, OMERI12G12670, OMERI02G32930, OMERI02G24230, OMERI01G12730,
OMERI03G28460, OMERI01G03630, NCRNA_467, OMERI01G21130, OMERI05G19300, OMERI11G09410, OMERI08G13220, OMERI10G09430, OMERI12G05300, OMERI06G22480, OMERI01G05680, OMERI12G00340, OMERI04G15610, OMERI04G08830, OMERI11G15530, OMERI04G03730, OMERI05G15030, OMERI02G10170, OMERI01G16400, OMERI01G34060, OMERI02G18440, OMERI12G06180, OMERI12G00770, NCRNA_173, OMERI04G05100,
OMERI01G00380, OMERI01G01650, TRNA_217, OMERI01G38460, OMERI10G04810, OMERI06G11870, OMERI03G09430, OMERI03G30240, OMERI02G18250, OMERI06G14310, OMERI03G06160, OMERI07G18650, OMERI02G06520, OMERI08G11540, OMERI12G07460, OMERI07G07790, OMERI07G02190, OMERI02G19420, OMERI02G13770, OMERI04G03570, OMERI03G33430, OMERI03G02450, OMERI04G09070, OMERI05G16220, OMERI03G28750,
OMERI10G13690, OMERI03G31000, OMERI03G07150, OMERI01G13120, OMERI06G24900, OMERI08G00260, OMERI10G15200, OMERI02G29980, NCRNA_7101, OMERI07G15980, OMERI05G03550, OMERI10G00770, OMERI01G20580, OMERI12G11140, OMERI06G19140, OMERI04G17020, OMERI02G05110, OMERI11G03150, OMERI12G10950, OMERI03G02640, NCRNA_560, OMERI04G05720, OMERI01G20000, OMERI05G23680, OMERI06G04280,
OMERI11G03690, OMERI10G08530, OMERI01G13180, OMERI03G17150, OMERI08G03860, OMERI01G32090, OMERI01G23630, OMERI01G39340, OMERI02G32970, OMERI07G09960, OMERI05G10760, OMERI05G06490, OMERI03G00890, OMERI11G04620, OMERI05G21540, OMERI06G04050, OMERI12G02590, OMERI01G31580, OMERI07G06210, OMERI08G14720, OMERI03G21870, OMERI02G18930, OMERI05G04520, OMERI04G14980, OMERI08G06620,
OMERI01G41230, OMERI04G06120, OMERI11G02760, OMERI04G24540, OMERI11G18690, OMERI07G14140, OMERI10G03560, OMERI01G28080, OMERI09G13990, OMERI12G00960, OMERI09G06510, MED20, OMERI03G04080, OMERI02G01300, OMERI01G07670, OMERI02G05740, OMERI10G05750, OMERI11G12170, OMERI04G07420, OMERI02G19780, OMERI09G12410, OMERI11G08380, OMERI01G30270, OMERI03G06460, OMERI03G11830,
OMERI02G01460, OMERI06G17990, OMERI07G19630, OMERI04G00750, OMERI03G18650, OMERI03G00060, OMERI01G24130, OMERI11G12280, OMERI04G20670, OMERI01G33820, OMERI01G28480, NCRNA_1291, OMERI01G25170, OMERI03G17280, OMERI10G06010, OMERI03G01380, OMERI03G10090, OMERI01G15820, OMERI01G16840, OMERI11G11610, OMERI09G10640, OMERI05G16860, OMERI06G07950, OMERI06G03480, OMERI02G18220,
OMERI08G17590, OMERI01G19690, OMERI01G32450, OMERI02G15940, OMERI08G13030, OMERI07G15310, OMERI04G14140, OMERI05G14580, OMERI08G17690, OMERI05G00500, OMERI09G12930, OMERI02G35940, OMERI05G08420, OMERI07G21540, OMERI04G17230, OMERI11G14530, OMERI02G26690, OMERI03G35560, OMERI04G01770, OMERI06G01700, OMERI05G03420, OMERI05G20870, OMERI02G24700, OMERI12G04600, OMERI02G08100,
OMERI01G21430, OMERI06G23300, NCRNA_931, OMERI05G22090, OMERI02G07070, OMERI05G18340, OMERI01G34900, OMERI03G08260, OMERI01G14860, OMERI04G03650, OMERI01G09130, OMERI10G08400, OMERI01G07040, OMERI04G07390, OMERI03G03620, OMERI06G05180, OMERI06G27420, OMERI10G08360, OMERI01G42040, OMERI01G41770, OMERI06G18600, OMERI03G31640, OMERI02G02560, OMERI02G21590, OMERI04G19540,
OMERI02G07530, OMERI08G07340, OMERI07G06170, OMERI03G19860, OMERI12G08310, OMERI01G20920, OMERI12G13200, OMERI02G31000, OMERI05G19710, OMERI01G25930, OMERI04G03010, OMERI05G09260, OMERI03G22270, OMERI02G14740, OMERI01G41820, OMERI12G03040, OMERI01G41450, OMERI12G06610, OMERI01G27180, OMERI03G07660, OMERI11G06920, OMERI12G13090, OMERI03G28020, OMERI11G14020, OMERI10G12510,
OMERI08G18140, OMERI11G08830, OMERI01G08520, OMERI01G12140, OMERI06G19280, OMERI05G05810, OMERI01G08580, OMERI05G13440, OMERI11G12580, OMERI08G17330, OMERI06G16930, OMERI04G07850, OMERI05G20270, OMERI03G13160, OMERI01G19290, OMERI06G02080, OMERI05G15070, OMERI04G05550, OMERI07G01990, OMERI09G15050, OMERI01G05220, OMERI06G10280, OMERI02G02570, OMERI03G00300, OMERI10G05470,
OMERI05G14500, OMERI04G10970, OMERI07G17280, OMERI01G42070, OMERI04G00900, NCRNA_54, TRNA_243, OMERI10G03740, OMERI01G03160, OMERI12G11250, OMERI05G05580, OMERI12G14290, OMERI05G19340, OMERI05G06900, OMERI03G09910, OMERI02G03280, OMERI09G14400, OMERI08G01720, OMERI04G10750, OMERI05G03860, OMERI09G02480, OMERI06G25840, OMERI05G20150, OMERI01G37760, OMERI12G09990,
OMERI12G07570, OMERI04G00540, OMERI02G21750, OMERI03G12140, OMERI07G15110, OMERI09G11680, OMERI02G02730, OMERI06G16110, OMERI02G35370, OMERI01G25260, OMERI11G15670, OMERI12G01110, OMERI02G33820, OMERI07G09720, PFK, OMERI02G06620, OMERI07G06110, OMERI05G22940, OMERI06G23860, OMERI03G28330, OMERI09G12900, OMERI11G00880, OMERI01G36800, OMERI11G00750, OMERI01G30800,
OMERI05G06200, OMERI07G07530, OMERI03G33170, OMERI04G18530, OMERI03G14250, OMERI04G23770, OMERI02G12540, OMERI02G28090, OMERI01G27720, OMERI07G04290, NCRNA_421, OMERI09G08180, OMERI07G11810, OMERI03G26240, OMERI05G24070, NCRNA_890, OMERI02G29310, OMERI03G24130, OMERI01G20050, OMERI07G17320, OMERI07G14870, OMERI03G13730, OMERI05G00040, OMERI03G10770, OMERI09G00770,
OMERI02G18490, OMERI02G30500, OMERI09G00980, OMERI03G16650, OMERI10G01510, OMERI01G33990, OMERI03G26170, OMERI03G37870, OMERI05G12170, OMERI04G24550, OMERI05G03190, OMERI12G13240, OMERI05G17110, OMERI08G13430, OMERI06G09020, OMERI08G07470, OMERI01G06150, OMERI01G18140, OMERI04G14870, OMERI01G06430, OMERI04G08240, OMERI05G16740, OMERI02G25310, OMERI04G21590, OMERI09G10190,
OMERI06G21110, OMERI11G03730, OMERI05G23520, OMERI05G09480, OMERI08G15360, OMERI05G07390, OMERI06G26630, OMERI02G32270, OMERI08G08670, OMERI05G14710, OMERI05G14290, OMERI03G17130, OMERI07G17590, OMERI03G18760, OMERI10G11770, OMERI02G04380, OMERI11G12100, OMERI02G35600, OMERI07G03910, OMERI01G31810, OMERI03G07430, OMERI06G26450, OMERI12G05450, NCRNA_561, OMERI06G01420,
OMERI12G10570, OMERI06G26360, OMERI07G08750, OMERI09G03610, OMERI01G19630, OMERI12G00440, OMERI08G15850, OMERI05G04980, OMERI02G04490, OMERI07G16660, OMERI07G19550, OMERI05G06580, OMERI06G08060, OMERI03G18240, OMERI02G26760, OMERI12G02720, OMERI09G06370, OMERI02G04260, OMERI08G13390, NCRNA_7037, OMERI04G10580, OMERI04G16090, OMERI06G22000, OMERI11G17280, OMERI08G17540,
OMERI10G13620, OMERI03G27390, OMERI06G22560, OMERI02G18970, OMERI01G13830, OMERI08G07100, OMERI06G07420, OMERI02G26400, OMERI04G07930, OMERI08G15650, OMERI11G18940, OMERI07G08160, OMERI11G06370, OMERI12G10100, OMERI10G14290, OMERI08G07410, OMERI01G02850, OMERI07G04670, OMERI01G23890, OMERI08G17080, OMERI02G00830, OMERI12G10150, OMERI12G02030, OMERI04G13540, OMERI11G06980,
OMERI03G15530, OMERI02G28540, OMERI12G11510, OMERI03G30220, OMERI02G34190, OMERI05G03390, OMERI11G04900, OMERI06G03590, OMERI07G20250, OMERI02G07500, OMERI12G00660, OMERI05G23120, OMERI10G10240, OMERI06G09520, OMERI11G16980, OMERI11G05810, OMERI01G27080, NCRNA_37, OMERI01G38860, OMERI01G31670, OMERI02G18460, OMERI08G03100, OMERI05G16450, OMERI07G03170, OMERI06G20420,
OMERI04G18430, OMERI08G00410, OMERI10G07650, OMERI07G22910, NCRNA_453, OMERI09G06520, OMERI08G18360, OMERI11G07880, OMERI05G17440, OMERI01G36300, OMERI04G13630, OMERI11G00490, OMERI03G28990, OMERI11G03520, OMERI11G01200, OMERI02G21760, OMERI10G14720, OMERI05G00030, NCRNA_208, OMERI09G04110, OMERI01G06470, OMERI12G13310, OMERI03G09620, OMERI01G10320, OMERI03G10160,
OMERI01G13590, OMERI05G04380, OMERI09G07820, OMERI01G32060, OMERI12G05110, OMERI04G12360, OMERI10G12000, OMERI09G15010, OMERI02G07450, OMERI01G13410, OMERI11G05970, OMERI01G11360, OMERI03G22100, OMERI11G13260, OMERI06G12760, OMERI02G09420, OMERI02G28210, OMERI01G06220, OMERI12G14770, OMERI01G35220, OMERI02G11860, OMERI03G16120, OMERI10G14370, OMERI02G00290, OMERI07G14010,
OMERI07G06440, OMERI07G06740, OMERI07G08720, OMERI10G14500, OMERI03G11770, OMERI01G31120, OMERI03G23220, OMERI03G30610, OMERI05G20170, OMERI09G14830, OMERI06G03440, OMERI02G27960, OMERI09G12850, NCRNA_1282, OMERI01G25810, OMERI11G02530, OMERI03G04820, OMERI02G20470, OMERI05G24050, OMERI02G07840, TRNA_137, OMERI02G36300, OMERI07G02000, OMERI05G13960, OMERI12G09130,
OMERI02G16850, OMERI03G29150, OMERI04G07670, OMERI03G22330, OMERI11G07590, OMERI03G11300, OMERI01G12640, OMERI06G02380, OMERI04G21870, OMERI07G16390, OMERI07G07810, OMERI05G05020, OMERI12G00270, OMERI05G22360, OMERI07G09820, OMERI07G09190, OMERI01G21800, OMERI03G22320, OMERI07G04320, OMERI10G08040, OMERI02G13640, OMERI12G04620, OMERI12G10380, OMERI03G17460, OMERI02G29680,
OMERI07G07360, OMERI06G27750, OMERI02G05610, OMERI05G23500, OMERI05G21740, OMERI06G28250, OMERI06G06610, OMERI10G06480, OMERI09G04960, OMERI02G18840, OMERI03G09550, OMERI02G25890, OMERI02G25100, OMERI08G14170, OMERI05G00220, OMERI07G05400, OMERI10G11900, OMERI05G17160, OMERI02G32950, OMERI08G00550, OMERI03G18750, OMERI09G13400, OMERI09G00890, OMERI01G04800, OMERI09G13140,
OMERI06G11370, OMERI11G03770, OMERI04G10760, OMERI11G08930, OMERI05G23070, OMERI01G03450, OMERI11G17230, OMERI06G21630, OMERI03G35500, OMERI10G00020, OMERI05G08010, OMERI03G15800, OMERI05G09340, OMERI04G05620, OMERI04G23940, OMERI05G03840, OMERI08G07800, OMERI01G32500, OMERI03G06370, OMERI05G02740, OMERI06G05150, OMERI04G00600, OMERI05G01610, OMERI07G06540, OMERI06G21430,
OMERI02G05880, OMERI11G05140, OMERI07G07310, OMERI02G21230, OMERI08G11230, OMERI11G07180, OMERI01G41130, OMERI05G17330, OMERI12G12180, OMERI02G34810, OMERI01G10550, OMERI06G25770, OMERI02G17070, OMERI11G12880, OMERI12G00420, OMERI06G10870, OMERI05G10370, OMERI07G05620, OMERI01G20040, OMERI04G04060, OMERI06G04870, OMERI08G02670, OMERI03G16740, OMERI03G31380, OMERI03G27290,
OMERI11G14580, OMERI02G04660, OMERI11G01640, OMERI04G19020, OMERI06G08690, OMERI03G10540, TRNA_559, OMERI08G05770, OMERI01G34690, OMERI01G30530, OMERI06G04240, OMERI02G03550, OMERI07G17440, NCRNA_6984, OMERI02G14770, OMERI04G15070, OMERI06G11280, NCRNA_7048, OMERI02G10570, OMERI03G36800, OMERI05G03850, OMERI02G10270, OMERI02G06270, OMERI10G02770, OMERI09G08510,
OMERI03G26290, OMERI03G16690, OMERI07G21200, OMERI11G18580, OMERI01G24110, OMERI07G13490, OMERI01G26980, OMERI01G06440, OMERI04G02420, OMERI06G03650, OMERI01G23540, OMERI04G13410, NCRNA_406, OMERI02G17730, OMERI10G08330, OMERI02G16490, OMERI02G02320, OMERI06G09610, OMERI03G03170, OMERI01G42020, OMERI02G29530, OMERI09G02170, OMERI04G04840, OMERI01G30060, OMERI05G09030,
OMERI09G12120, OMERI06G01850, OMERI10G14340, OMERI09G12090, OMERI01G31400, OMERI05G10550, OMERI03G27370, OMERI03G03320, OMERI06G03280, OMERI04G12440, TRNA_366, OMERI02G03930, OMERI12G12490, OMERI01G05410, OMERI04G18340, OMERI11G16540, OMERI08G07320, OMERI06G26600, OMERI12G05220, OMERI05G18820, OMERI02G34860, OMERI07G15420, OMERI07G07450, OMERI11G01150, OMERI07G06340,
OMERI01G15270, OMERI06G02220, OMERI08G15680, OMERI03G19550, OMERI06G18310, OMERI08G15720, TRNA_249, OMERI07G04680, OMERI01G17610, OMERI08G12250, OMERI08G13200, OMERI07G07280, OMERI11G04280, OMERI01G17850, OMERI07G19840, OMERI06G28020, OMERI08G03330, OMERI02G34960, OMERI04G03930, OMERI01G35610, NCRNA_7168, OMERI02G12640, OMERI06G14060, OMERI07G19980, OMERI03G24710,
OMERI02G27510, OMERI05G22000, OMERI01G20460, OMERI02G11090, OMERI03G13110, OMERI02G03340, OMERI03G34210, OMERI02G10490, OMERI02G19540, OMERI08G09700, OMERI05G03010, OMERI03G01950, OMERI06G14090, OMERI05G17360, OMERI02G23000, OMERI10G05730, OMERI02G10640, OMERI04G16560, OMERI03G01790, OMERI03G33960, OMERI11G15130, OMERI07G21560, OMERI12G14180, OMERI05G12310, OMERI01G24240,
OMERI09G09390, OMERI04G07140, OMERI08G11880, OMERI05G07720, OMERI02G04680, OMERI01G19180, OMERI11G18210, OMERI04G05590, OMERI03G25560, OMERI05G10610, OMERI04G19880, OMERI06G03760, OMERI01G24390, OMERI02G35150, OMERI05G07870, OMERI02G28040, OMERI09G01330, OMERI02G26410, OMERI02G09370, OMERI03G18870, OMERI01G35080, OMERI01G36850, OMERI03G33180, OMERI02G01960, OMERI01G32140,
OMERI03G08000, OMERI09G06100, OMERI06G10210, OMERI08G02800, OMERI01G39860, OMERI02G16330, OMERI06G11920, OMERI01G03180, OMERI06G06080, OMERI03G03520, OMERI07G20220, OMERI01G34700, OMERI06G25160, OMERI07G21310, OMERI06G08460, OMERI07G08350, OMERI04G25270, OMERI09G15030, OMERI06G05310, OMERI03G08500, OMERI08G17270, OMERI04G11540, OMERI01G39370, OMERI08G14150, OMERI07G16950,
OMERI01G25460, OMERI10G06470, OMERI12G04000, OMERI02G31050, OMERI11G01430, OMERI05G03980, OMERI04G00090, OMERI06G21470, OMERI01G25780, OMERI01G04760, OMERI01G07760, OMERI07G07330, OMERI03G33840, OMERI09G02230, OMERI10G13250, OMERI01G33880, OMERI12G01030, OMERI03G28140, OMERI07G14750, OMERI08G17600, OMERI03G12330, OMERI06G20360, OMERI01G25130, OMERI12G02110, OMERI06G21580,
OMERI03G05640, OMERI12G10210, OMERI06G02440, OMERI04G00620, OMERI11G13640, OMERI11G18860, OMERI03G08110, OMERI10G06280, OMERI01G19360, OMERI02G06420, OMERI08G08540, OMERI02G20670, OMERI05G04510, OMERI07G15450, NCRNA_1694, OMERI11G15660, OMERI01G39750, OMERI07G18200, OMERI08G04760, OMERI02G35060, OMERI01G39350, OMERI12G03530, OMERI02G24630, OMERI10G12570, OMERI06G21300,
OMERI06G17440, OMERI02G22400, OMERI03G28870, OMERI06G07130, OMERI06G12280, OMERI04G26050, OMERI07G18300, OMERI09G01390, OMERI01G39180, OMERI01G05960, OMERI02G30600, OMERI03G06870, OMERI06G12060, OMERI02G03390, OMERI01G41350, OMERI05G16560, OMERI07G09370, OMERI01G09890, OMERI07G16420, NCRNA_30, OMERI09G08540, OMERI01G07610, OMERI04G12460, OMERI05G14080, OMERI08G17660,
OMERI09G00110, OMERI07G16000, OMERI08G16700, OMERI09G00510, OMERI06G01990, OMERI05G08290, OMERI01G33080, OMERI10G04500, OMERI07G13970, OMERI02G36260, OMERI02G30420, OMERI01G31860, OMERI03G03740, OMERI01G14090, OMERI03G29770, OMERI06G04830, OMERI08G16150, OMERI01G19270, OMERI02G15210, OMERI10G08500, OMERI07G16780, OMERI07G02710, OMERI11G07930, OMERI04G02350, OMERI04G07060,
OMERI09G10430, OMERI01G02760, OMERI02G23840, OMERI05G15840, OMERI01G38410, OMERI02G14830, OMERI10G12740, OMERI04G16390, OMERI01G37920, OMERI05G20990, OMERI02G33310, OMERI02G28660, OMERI03G07790, OMERI04G18760, OMERI02G21120, OMERI03G17170, OMERI12G12210, OMERI03G30560, OMERI12G15130, OMERI01G37420, OMERI06G19370, OMERI03G02880, OMERI09G07520, OMERI05G06980, OMERI01G40170,
OMERI12G01120, OMERI06G12960, OMERI01G21580, OMERI02G26960, OMERI01G20830, OMERI08G16450, OMERI12G07960, OMERI07G04520, OMERI07G19190, OMERI02G30250, NCRNA_369, OMERI03G20290, TRNA_504, OMERI06G11630, OMERI04G25050, OMERI02G35210, OMERI07G04790, OMERI07G06000, OMERI04G17830, OMERI06G15930, OMERI03G37530, OMERI06G26920, OMERI06G02530, OMERI12G09980, OMERI02G03410,
TRNA_105, OMERI12G09910, OMERI02G12100, OMERI01G07920, OMERI10G11680, OMERI02G17710, OMERI02G18770, OMERI01G10360, OMERI06G08140, OMERI12G05530, OMERI08G08010, OMERI03G07480, NCRNA_605, OMERI01G06590, OMERI03G15200, OMERI02G26390, OMERI06G13260, OMERI12G01260, OMERI01G31690, OMERI01G04570, OMERI03G16680, OMERI06G20700, OMERI02G27060, OMERI01G34320, OMERI08G06490,
OMERI02G34180, OMERI01G33420, OMERI10G14770, OMERI11G03600, OMERI04G13350, OMERI02G32360, OMERI08G06950, OMERI04G22000, OMERI07G07050, OMERI07G04500, OMERI12G14520, OMERI03G05450, OMERI01G33830, OMERI02G22480, OMERI03G22070, OMERI01G00370, OMERI01G40190, OMERI02G08390, OMERI04G09030, OMERI03G01510, OMERI10G11250, OMERI01G21740, OMERI03G06850, OMERI03G31840, OMERI01G02030,
OMERI09G14130, OMERI05G03590, OMERI02G20340, OMERI05G00820, OMERI08G09930, OMERI11G11530, OMERI04G22020, OMERI03G12860, OMERI06G06570, OMERI02G26140, OMERI06G20150, OMERI04G20060, OMERI04G24470, OMERI02G28000, OMERI03G23930, OMERI04G01070, OMERI01G26680, OMERI04G25010, OMERI08G14390, OMERI07G04190, OMERI02G05750, OMERI03G04620, OMERI02G23370, OMERI01G25860, OMERI05G12710,
OMERI01G25570, OMERI02G33970, OMERI08G07090, OMERI02G06130, OMERI01G05870, OMERI02G27500, OMERI01G32340, OMERI01G34250, OMERI12G04120, OMERI11G16610, OMERI03G23040, OMERI07G07440, OMERI03G15910, OMERI04G13020, NCRNA_7100, OMERI07G03790, OMERI05G16700, OMERI02G13170, OMERI01G03610, OMERI09G05810, OMERI02G29170, OMERI03G26080, OMERI02G14440, OMERI03G22740, OMERI02G01820,
OMERI07G08420, OMERI05G09740, OMERI02G28190, OMERI03G29850, OMERI10G05900, OMERI05G16810, OMERI05G09900, OMERI03G05840, OMERI06G26840, OMERI04G09340, OMERI10G01890, OMERI06G05190, OMERI01G31250, OMERI06G24270, OMERI12G05670, OMERI02G02280, OMERI03G27420, OMERI06G17920, OMERI01G09220, OMERI11G02900, OMERI11G09120, OMERI01G24980, OMERI06G05170, NCRNA_402, OMERI03G09170,
OMERI01G11000, OMERI07G10760, OMERI11G04820, OMERI02G10560, OMERI02G27600, OMERI08G11720, OMERI01G05980, OMERI02G20400, OMERI03G36380, OMERI05G08890, OMERI01G38760, OMERI09G02000, OMERI07G12260, OMERI10G08560, OMERI01G07090, OMERI07G17980, OMERI12G11100, TRNA_87, OMERI02G06510, OMERI06G12950, OMERI05G09910, OMERI11G05940, OMERI05G18280, OMERI09G00530, OMERI08G15880,
OMERI11G07890, OMERI03G37820, OMERI07G12730, OMERI07G14440, OMERI03G06700, OMERI11G17960, OMERI10G05250, OMERI02G02380, OMERI12G01480, OMERI01G35760, OMERI04G17290, OMERI08G03120, OMERI04G07290, OMERI01G17150, OMERI05G07120, OMERI05G19480, OMERI01G13080, OMERI07G12770, OMERI01G29790, OMERI07G19640, OMERI08G12050, OMERI03G35680, OMERI12G12710, OMERI06G07200, OMERI03G19190,
OMERI04G06190, OMERI07G04900, OMERI10G04060, OMERI04G06710, OMERI07G19660, OMERI02G08850, OMERI02G10890, OMERI07G15540, OMERI02G16920, OMERI03G16090, OMERI11G15190, OMERI04G01120, OMERI03G04570, OMERI05G12590, OMERI07G03190, OMERI01G28250, OMERI04G11200, OMERI04G25380, OMERI10G03130, OMERI04G25500, OMERI01G06400, OMERI07G06900, OMERI07G02210, OMERI03G32200, NCRNA_368,
OMERI01G34600, OMERI02G12620, OMERI01G02670, OMERI06G27110, OMERI05G18960, OMERI11G19120, OMERI12G07400, OMERI07G20290, OMERI05G10470, OMERI01G11150, OMERI11G11570, OMERI03G07120, OMERI01G25390, OMERI02G33180, OMERI11G02570, OMERI09G10260, OMERI07G17570, OMERI01G17170, OMERI08G18350, OMERI07G14090, OMERI03G28720, OMERI03G33750, OMERI01G13200, OMERI09G02400, OMERI05G01770,
OMERI06G04410, OMERI03G37570, OMERI08G08130, OMERI03G31410, OMERI01G06040, OMERI09G03230, OMERI09G14720, OMERI01G00100, OMERI07G01520, OMERI06G21410, OMERI11G08080, OMERI05G12570, OMERI04G12390, OMERI05G04090, OMERI07G01910, OMERI06G00950, OMERI01G24370, OMERI04G10200, OMERI05G17410, NCRNA_6747, OMERI07G03810, OMERI06G21700, OMERI01G19590, OMERI01G10800, OMERI01G23370,
OMERI05G01300, OMERI03G11380, OMERI07G01680, OMERI09G14510, OMERI01G31590, OMERI12G08940, OMERI04G10220, OMERI07G02510, OMERI06G05870, OMERI03G19600, OMERI02G07130, OMERI11G13170, OMERI03G35810, OMERI05G12290, OMERI10G06500, OMERI07G17360, OMERI04G08960, OMERI01G01230, OMERI12G14890, OMERI01G21120, OMERI01G24050, OMERI01G39160, OMERI04G01190, OMERI04G15450, OMERI06G19240,
OMERI04G19030, OMERI07G01130, TRNA_479, OMERI06G20900, OMERI06G27380, OMERI05G13510, OMERI11G04260, OMERI05G17960, OMERI07G23080, OMERI08G17700, OMERI01G06340, OMERI05G19140, OMERI11G06620, OMERI01G29130, OMERI12G14690, OMERI01G40520, OMERI07G09160, OMERI07G14560, OMERI01G04290, OMERI04G07160, OMERI03G16220, OMERI02G27270, OMERI05G07500, OMERI04G22990, OMERI03G19750,
OMERI02G27490, OMERI06G23880, OMERI04G04240, TRNA_96, OMERI01G06330, OMERI07G14960, OMERI02G15160, OMERI09G14350, OMERI05G01530, OMERI09G09050, OMERI04G03240, OMERI11G08660, OMERI06G10300, OMERI12G06940, OMERI12G03510, OMERI04G06290, OMERI06G18670, OMERI12G13070, OMERI11G05890, OMERI03G12750, OMERI04G09390, OMERI09G00690, OMERI02G24010, OMERI09G14920, OMERI01G12790,
OMERI09G05880, OMERI01G28410, OMERI11G02780, NCRNA_81, OMERI06G04770, OMERI11G10240, OMERI05G06800, OMERI05G04750, OMERI06G22070, OMERI08G18100, OMERI07G19120, OMERI04G02030, OMERI02G02790, OMERI03G00200, OMERI01G35170, OMERI06G24400, OMERI06G22650, OMERI03G22770, OMERI09G14210, OMERI11G05670, OMERI01G26330, OMERI02G09280, OMERI01G12450, OMERI11G09910, OMERI02G06480,
OMERI01G38380, OMERI02G01720, OMERI03G22500, OMERI07G09940, OMERI06G17900, OMERI11G00920, OMERI09G07170, OMERI01G29200, OMERI07G04350, OMERI03G14330, OMERI06G09150, OMERI11G18290, OMERI01G09250, OMERI04G05450, OMERI05G18000, OMERI03G31180, OMERI01G22120, OMERI05G11760, OMERI03G13500, OMERI09G04060, OMERI06G23240, OMERI07G11050, OMERI03G24890, OMERI03G25460, OMERI07G15890,
OMERI05G14700, OMERI01G01710, OMERI11G06300, OMERI07G04210, OMERI01G18010, OMERI05G17310, OMERI01G01600, OMERI02G34420, OMERI07G05730, OMERI05G07960, OMERI07G05530, OMERI03G31820, OMERI07G19690, OMERI04G11470, OMERI11G09900, OMERI01G19190, OMERI01G13360, OMERI03G29330, OMERI11G12230, OMERI01G21850, OMERI03G02240, OMERI02G23400, OMERI11G08890, OMERI01G08190, NCRNA_1401,
OMERI11G13740, OMERI10G05170, OMERI05G12560, OMERI04G15620, OMERI11G15180, OMERI01G05480, OMERI01G30810, OMERI06G26320, OMERI09G12020, OMERI02G05180, OMERI03G10220, OMERI03G28180, OMERI02G22350, OMERI03G26410, OMERI01G15290, OMERI07G10580, OMERI05G16500, OMERI10G11920, OMERI12G15080, OMERI03G16280, OMERI12G09900, OMERI10G01760, OMERI11G09420, OMERI09G02870, OMERI08G07430,
OMERI02G32890, OMERI02G22290, OMERI03G16910, OMERI03G04650, OMERI01G24580, OMERI11G01580, OMERI01G33150, OMERI10G11810, OMERI04G25310, OMERI07G06120, OMERI03G03400, OMERI02G00660, OMERI12G09960, OMERI04G17690, OMERI06G27780, OMERI10G12300, OMERI03G21060, OMERI11G03230, OMERI05G02660, OMERI03G20130, OMERI09G09610, NCRNA_664, OMERI06G13350, OMERI10G14880, OMERI12G14700,
OMERI12G04770, NCRNA_1167, OMERI09G04340, OMERI01G04930, OMERI12G02870, OMERI06G00010, OMERI01G03840, OMERI10G12810, OMERI06G07270, OMERI10G14660, OMERI03G15810, OMERI01G35020, OMERI07G11560, OMERI02G15470, OMERI01G30870, OMERI09G14260, OMERI09G13210, OMERI08G12560, OMERI01G34770, OMERI04G09770, OMERI03G01600, OMERI03G26330, OMERI12G01130, OMERI02G25390, OMERI04G20230,
OMERI03G20910, OMERI09G12990, OMERI05G09350, OMERI01G18370, OMERI06G19480, OMERI02G07160, OMERI01G27370, OMERI08G06600, OMERI03G35220, OMERI09G01940, OMERI04G23660, OMERI06G23640, OMERI03G10040, OMERI03G32950, OMERI09G02150, OMERI04G09000, OMERI03G05140, OMERI07G18890, OMERI02G12530, OMERI04G14170, OMERI02G02810, OMERI09G01690, OMERI06G05630, OMERI06G22740, OMERI08G15150

Regulon: OMERI01G07770 targets
